A KEGG organism pathway
Organism: Lonsdalea populi (Prokaryotes > Bacteria > Enterobacteria > Lonsdalea)
Projected from a reference pathway through KEGG orthologs, so not all of it need apply to this organism.

Reactions
  2-[(2-Aminoethylcarbamoyl)methyl]-2-hydroxybutanedioate => 2-[(L-Alanin-3-ylcarbamoyl)methyl]-3-(2-aminoethylcarbamoyl)-2-hydroxypropanoate. ATP + 2-[(2-Aminoethylcarbamoyl)methyl]-2-hydroxybutanedioate + L-2,3-Diaminopropanoate <=> AMP + Diphosphate + 2-[(L-Alanin-3-ylcarbamoyl)methyl]-3-(2-aminoethylcarbamoyl)-2-hydroxypropanoate (R12311, EC 6.3.2.55). Catalysed by 2-[(L-alanin-3-ylcarbamoyl)methyl]-3-(2-aminoethylcarbamoyl)-2-hydroxypropanoate/diaminobutyryl-citryl-ethanolamine synthase: I6N93_10210.
  L-Lysine => N6-Hydroxy-L-lysine. L-Lysine + Oxygen + NADPH + H+ <=> N6-Hydroxy-L-lysine + NADP+ + H2O (R00448, EC 1.14.13.59). Catalysed by lysine N6-hydroxylase: I6N93_03520.
  Links L-Aspartate 4-semialdehyde and L-2,4-Diaminobutanoate. L-Glutamate + L-Aspartate 4-semialdehyde <=> 2-Oxoglutarate + L-2,4-Diaminobutanoate (R06977, EC 2.6.1.76). Catalysed by diaminobutyrate-2-oxoglutarate transaminase: I6N93_10235.

Other genes on the map
  I6N93_10200: AcsA protein [K23375; EC 6.3.2.56, 6.3.2.-]
  I6N93_10225: IucA/IucC family siderophore biosynthesis protein [K28704; EC 6.3.2.-]
  I6N93_10220: type III PLP-dependent enzyme [K28705; EC 4.1.1.-]

Name of this pathway: Biosynthesis of various siderophores - Lonsdalea populi
KEGG pathway lpop00975
Class: Metabolism > Biosynthesis of other secondary metabolites

Modules complete in this genome
  Achromobactin biosynthesis, serine + citrate => achromobactin (M01058)
